Pathway: Teichoic acid biosynthesis - Pseudoduganella flava
KEGG pathway mfla00552
Organism: Pseudoduganella flava (Prokaryotes > Bacteria > Betaproteobacteria > Pseudoduganella)
Genes are placed on KEGG's reference pathway by orthology. The organism may not use every step.
Class: Metabolism > Glycan biosynthesis and metabolism

[Reactions]
- di-trans,poly-cis-Undecaprenyl diphosphate => di-trans,poly-cis-Undecaprenyl phosphate. di-trans,poly-cis-Undecaprenyl diphosphate + H2O <=> di-trans,poly-cis-Undecaprenyl phosphate + Orthophosphate (R05627, EC 3.6.1.27). Catalysed by undecaprenyl-diphosphatase: GO485_13350.
